A KEGG organism pathway
Organism: Pieris rapae (cabbage white) (Eukaryotes > Animals > Insects > Lepidoptera)
The steps and any description are KEGG's general ones. This genome's genes are matched to them by orthology.

[Reaction sequence 1]
1. 1-Phosphatidyl-D-myo-inositol => 1-Phosphatidyl-1D-myo-inositol 4-phosphate. ATP + 1-Phosphatidyl-D-myo-inositol <=> ADP + 1-Phosphatidyl-1D-myo-inositol 4-phosphate (R03361, EC 2.7.1.67). Catalysed by phosphatidylinositol 4-kinase A: Pi4KIIIalpha (110993222); phosphatidylinositol 4-kinase type 2: Pi4KIIalpha (111000420); phosphatidylinositol 4-kinase B: fwd (111004184).
2. 1-Phosphatidyl-1D-myo-inositol 4-phosphate => 1-Phosphatidyl-D-myo-inositol 4,5-bisphosphate. ATP + 1-Phosphatidyl-1D-myo-inositol 4-phosphate <=> ADP + 1-Phosphatidyl-D-myo-inositol 4,5-bisphosphate (R03469, EC 2.7.1.68). Catalysed by 1-phosphatidylinositol-4-phosphate 5-kinase: 110992642.
3. 1-Phosphatidyl-D-myo-inositol 4,5-bisphosphate => D-myo-Inositol 1,4,5-trisphosphate. 1-Phosphatidyl-D-myo-inositol 4,5-bisphosphate + H2O <=> D-myo-Inositol 1,4,5-trisphosphate + 1,2-Diacyl-sn-glycerol (R03435, EC 3.1.4.11). Catalysed by phosphatidylinositol phospholipase C, gamma-1: sl (110998146); phosphatidylinositol phospholipase C, beta: Plc21C (111001439), norpA (110991655); phosphatidylinositol phospholipase C, epsilon: 110996604.
4. D-myo-Inositol 1,4,5-trisphosphate => 1D-myo-Inositol 1,3,4,5-tetrakisphosphate. ATP + D-myo-Inositol 1,4,5-trisphosphate <=> ADP + 1D-myo-Inositol 1,3,4,5-tetrakisphosphate (R03433, EC 2.7.1.127). Catalysed by 1D-myo-inositol-triphosphate 3-kinase: IP3K1 (110991586), IP3K2 (111002571).

[Reaction sequence 2]
1. 1D-myo-Inositol 1,3,4-trisphosphate => 1D-myo-Inositol 1,3,4,6-tetrakisphosphate. ATP + 1D-myo-Inositol 1,3,4-trisphosphate <=> ADP + 1D-myo-Inositol 1,3,4,6-tetrakisphosphate (R03429, EC 2.7.1.159). Catalysed by inositol-1,3,4-trisphosphate 5/6-kinase / inositol-tetrakisphosphate 1-kinase: 110991381.
2. 1D-myo-Inositol 1,3,4,6-tetrakisphosphate => 1D-myo-Inositol 1,3,4,5,6-pentakisphosphate. ATP + 1D-myo-Inositol 1,3,4,6-tetrakisphosphate <=> ADP + 1D-myo-Inositol 1,3,4,5,6-pentakisphosphate (R03478, EC 2.7.1.140). Catalysed by inositol-polyphosphate multikinase: Ipk2 (110999112).
3. 1D-myo-Inositol 1,3,4,5,6-pentakisphosphate => Phytic acid. Phytic acid + ADP <=> 1D-myo-Inositol 1,3,4,5,6-pentakisphosphate + ATP (R05202, EC 2.7.1.158). Catalysed by inositol-pentakisphosphate 2-kinase: Ipk1 (110994958).

[Reaction sequence 3 (genes listed for only part of it)]
1. 1D-myo-Inositol 1,3,4,5-tetrakisphosphate => 1D-myo-Inositol 1,3,4-trisphosphate. 1D-myo-Inositol 1,3,4,5-tetrakisphosphate + H2O <=> 1D-myo-Inositol 1,3,4-trisphosphate + Orthophosphate (R03430, EC 3.1.3.56). Catalysed by inositol polyphosphate 5-phosphatase INPP5A: 5PtaseI (110994146); inositol polyphosphate 5-phosphatase INPP5J/K: 110998046.
2. 1D-myo-Inositol 1,3,4-trisphosphate => D-myo-Inositol 3,4-bisphosphate. 1D-myo-Inositol 1,3,4-trisphosphate + H2O <=> D-myo-Inositol 3,4-bisphosphate + Orthophosphate (R03427, EC 3.1.3.57). Catalysed by inositol polyphosphate 1-phosphatase: Ipp (110996506).
3. D-myo-Inositol 3,4-bisphosphate => 1D-myo-Inositol 3-phosphate. Reaction R04372. No gene is listed for this step.
4. 1D-myo-Inositol 3-phosphate => myo-Inositol. 1D-myo-Inositol 3-phosphate + H2O <=> myo-Inositol + Orthophosphate (R01187, EC 3.1.3.25). Catalysed by myo-inositol-1(or 4)-monophosphatase: 110997624.

[Further reactions]
* 1-Phosphatidyl-D-myo-inositol => Inositol 1-phosphate. 1-Phosphatidyl-D-myo-inositol + H2O <=> Inositol 1-phosphate + 1,2-Diacyl-sn-glycerol (R03332, EC 3.1.4.11). Catalysed by phosphatidylinositol phospholipase C, gamma-1: sl; phosphatidylinositol phospholipase C, beta: Plc21C, norpA; phosphatidylinositol phospholipase C, epsilon: 110996604.
* Inositol 1-phosphate => myo-Inositol. Inositol 1-phosphate + H2O <=> myo-Inositol + Orthophosphate (R01185, EC 3.1.3.25). Catalysed by myo-inositol-1(or 4)-monophosphatase: 110997624.
* myo-Inositol <=> 2,4,6/3,5-Pentahydroxycyclohexanone. myo-Inositol + NAD+ <=> 2,4,6/3,5-Pentahydroxycyclohexanone + NADH + H+ (R01183, EC 1.1.1.18). Catalysed by myo-inositol 2-dehydrogenase / D-chiro-inositol 1-dehydrogenase: 110992880.
* 3-Oxopropanoate => Acetyl-CoA. 3-Oxopropanoate + CoA + NAD+ <=> Acetyl-CoA + CO2 + NADH + H+ (R00705, EC 1.2.1.18, 1.2.1.27). Catalysed by malonate-semialdehyde dehydrogenase (acetylating) / methylmalonate-semialdehyde dehydrogenase: 110996931.
* 3-Oxopropanoate => Acetyl-CoA. 3-Oxopropanoate + CoA + NADP+ <=> Acetyl-CoA + CO2 + NADPH + H+ (R00706, EC 1.2.1.18). Catalysed by malonate-semialdehyde dehydrogenase (acetylating) / methylmalonate-semialdehyde dehydrogenase: 110996931.
* Glycerone phosphate => D-Glyceraldehyde 3-phosphate. D-Glyceraldehyde 3-phosphate <=> Glycerone phosphate (R01015, EC 5.3.1.1). Catalysed by triosephosphate isomerase (TIM): Tpi (111000899).
* myo-Inositol => D-Glucuronate. myo-Inositol + Oxygen <=> D-Glucuronate + H2O (R01184, EC 1.13.99.1). Catalysed by inositol oxygenase: 110997104, 110997105.
* myo-Inositol => 1-Phosphatidyl-D-myo-inositol. CDP-diacylglycerol + myo-Inositol <=> CMP + 1-Phosphatidyl-D-myo-inositol (R01802, EC 2.7.8.11). Catalysed by CDP-diacylglycerol--inositol 3-phosphatidyltransferase: Pis (110991425).
* 1-Phosphatidyl-D-myo-inositol => 1-Phosphatidyl-1D-myo-inositol 3-phosphate. ATP + 1-Phosphatidyl-D-myo-inositol <=> ADP + 1-Phosphatidyl-1D-myo-inositol 3-phosphate (R03362, EC 2.7.1.137, 2.7.1.154). Catalysed by phosphatidylinositol 3-kinase: Pi3K59F (111001008); phosphatidylinositol-4-phosphate 3-kinase: Pi3K68D (110994508).
* 1-Phosphatidyl-1D-myo-inositol 3-phosphate => 1-Phosphatidyl-D-myo-inositol. 1-Phosphatidyl-1D-myo-inositol 3-phosphate + H2O <=> 1-Phosphatidyl-D-myo-inositol + Orthophosphate (R03363, EC 3.1.3.67). Catalysed by phosphatidylinositol-3,4,5-trisphosphate 3-phosphatase and dual-specificity protein phosphatase PTEN: Pten (110993954).
* Phosphatidylinositol-3,4,5-trisphosphate => 1-Phosphatidyl-D-myo-inositol 4,5-bisphosphate. Phosphatidylinositol-3,4,5-trisphosphate + H2O <=> 1-Phosphatidyl-D-myo-inositol 4,5-bisphosphate + Orthophosphate (R04513, EC 3.1.3.67). Catalysed by phosphatidylinositol-3,4,5-trisphosphate 3-phosphatase and dual-specificity protein phosphatase PTEN: Pten.
* 1-Phosphatidyl-D-myo-inositol 4,5-bisphosphate => 1-Phosphatidyl-1D-myo-inositol 4-phosphate. 1-Phosphatidyl-D-myo-inositol 4,5-bisphosphate + H2O <=> 1-Phosphatidyl-1D-myo-inositol 4-phosphate + Orthophosphate (R04404, EC 3.1.3.36). Catalysed by inositol polyphosphate 5-phosphatase INPP5B/F: Ocrl (110991324); inositol polyphosphate 5-phosphatase INPP5E: INPP5E (111000990); synaptojanin: Synj (110998741).
* 1-Phosphatidyl-1D-myo-inositol 4-phosphate => 1-Phosphatidyl-1D-myo-inositol 3,4-bisphosphate. ATP + 1-Phosphatidyl-1D-myo-inositol 4-phosphate <=> ADP + 1-Phosphatidyl-1D-myo-inositol 3,4-bisphosphate (R05795, EC 2.7.1.154). Catalysed by phosphatidylinositol-4-phosphate 3-kinase: Pi3K68D.
* 1-Phosphatidyl-1D-myo-inositol 3-phosphate => 1-Phosphatidyl-1D-myo-inositol 3,5-bisphosphate. ATP + 1-Phosphatidyl-1D-myo-inositol 3-phosphate <=> ADP + 1-Phosphatidyl-1D-myo-inositol 3,5-bisphosphate (R05802, EC 2.7.1.150). Catalysed by 1-phosphatidylinositol-3-phosphate 5-kinase: fab1 (110992518).
* 1-Phosphatidyl-1D-myo-inositol 3,5-bisphosphate => 1-Phosphatidyl-1D-myo-inositol 5-phosphate. 1-Phosphatidyl-1D-myo-inositol 3,5-bisphosphate + H2O <=> 1-Phosphatidyl-1D-myo-inositol 5-phosphate + Orthophosphate (R10928, EC 3.1.3.95). Catalysed by myotubularin-related protein 1/2: mtm (110993731); myotubularin-related protein 3/4: 110998292; myotubularin-related protein 6/7/8: Mtmr6 (110996837).
* 1-Phosphatidyl-1D-myo-inositol 5-phosphate => 1-Phosphatidyl-D-myo-inositol 4,5-bisphosphate. ATP + 1-Phosphatidyl-1D-myo-inositol 5-phosphate <=> ADP + 1-Phosphatidyl-D-myo-inositol 4,5-bisphosphate (R05803, EC 2.7.1.149). Catalysed by 1-phosphatidylinositol-5-phosphate 4-kinase: PIP4K (111003204).
* 1-Phosphatidyl-D-myo-inositol 4,5-bisphosphate => Phosphatidylinositol-3,4,5-trisphosphate. ATP + 1-Phosphatidyl-D-myo-inositol 4,5-bisphosphate <=> ADP + Phosphatidylinositol-3,4,5-trisphosphate (R04545, EC 2.7.1.153). Catalysed by phosphatidylinositol-4,5-bisphosphate 3-kinase catalytic subunit alpha/beta/delta: Pi3K92E (110995586).
* Phosphatidylinositol-3,4,5-trisphosphate => 1-Phosphatidyl-1D-myo-inositol 3,4-bisphosphate. Phosphatidylinositol-3,4,5-trisphosphate + H2O <=> 1-Phosphatidyl-1D-myo-inositol 3,4-bisphosphate + Orthophosphate (R09827, EC 3.1.3.36). Catalysed by inositol polyphosphate 5-phosphatase INPP5B/F: Ocrl; inositol polyphosphate 5-phosphatase INPP5E: INPP5E; synaptojanin: Synj.
* 1-Phosphatidyl-1D-myo-inositol 3,5-bisphosphate => 1-Phosphatidyl-1D-myo-inositol 3-phosphate. 1-Phosphatidyl-1D-myo-inositol 3,5-bisphosphate + H2O <=> 1-Phosphatidyl-1D-myo-inositol 3-phosphate + Orthophosphate (R12124, EC 3.1.3.-). Catalysed by phosphatidylinositol 3,5-bisphosphate 5-phosphatase: FIG4 (110998743).
* 1-Phosphatidyl-1D-myo-inositol 4-phosphate => 1-Phosphatidyl-D-myo-inositol. 1-Phosphatidyl-1D-myo-inositol 4-phosphate + H2O <=> 1-Phosphatidyl-D-myo-inositol + Orthophosphate (R11680, EC 3.1.3.-). Catalysed by phosphatidylinositol 4-phosphatase: Sac1 (111000377); phosphatidylinositol 4-phosphatase: sp3 (110991826).
* D-myo-Inositol 1,4,5-trisphosphate => 1D-myo-Inositol 1,4-bisphosphate. D-myo-Inositol 1,4,5-trisphosphate + H2O <=> 1D-myo-Inositol 1,4-bisphosphate + Orthophosphate (R03394, EC 3.1.3.56). Catalysed by inositol polyphosphate 5-phosphatase INPP5A: 5PtaseI; inositol polyphosphate 5-phosphatase INPP5J/K: 110998046.
* 1D-myo-Inositol 1,4-bisphosphate => myo-Inositol 4-phosphate. 1D-myo-Inositol 1,4-bisphosphate + H2O <=> myo-Inositol 4-phosphate + Orthophosphate (R03393, EC 3.1.3.57). Catalysed by inositol polyphosphate 1-phosphatase: Ipp.
* myo-Inositol 4-phosphate => myo-Inositol. myo-Inositol 4-phosphate + H2O <=> myo-Inositol + Orthophosphate (R01186, EC 3.1.3.25). Catalysed by myo-inositol-1(or 4)-monophosphatase: 110997624.
* D-myo-Inositol 1,4,5-trisphosphate => 1D-myo-Inositol 1,4,5,6-tetrakisphosphate. ATP + D-myo-Inositol 1,4,5-trisphosphate <=> ADP + 1D-myo-Inositol 1,4,5,6-tetrakisphosphate (R05800, EC 2.7.1.151). Catalysed by inositol-polyphosphate multikinase: Ipk2.
* 1D-myo-Inositol 1,4,5,6-tetrakisphosphate => 1D-myo-Inositol 1,3,4,5,6-pentakisphosphate. ATP + 1D-myo-Inositol 1,4,5,6-tetrakisphosphate <=> ADP + 1D-myo-Inositol 1,3,4,5,6-pentakisphosphate (R05801, EC 2.7.1.151). Catalysed by inositol-polyphosphate multikinase: Ipk2.
* 1D-myo-Inositol 1,3,4,5-tetrakisphosphate => D-myo-Inositol 1,4,5-trisphosphate. 1D-myo-Inositol 1,3,4,5-tetrakisphosphate + H2O <=> D-myo-Inositol 1,4,5-trisphosphate + Orthophosphate (R03434, EC 3.1.3.62). Catalysed by multiple inositol-polyphosphate phosphatase / 2,3-bisphosphoglycerate 3-phosphatase: 111001263, 111001264, 110997965, Mipp2 (110991595), 111000138.
* 1D-myo-Inositol 1,3,4-trisphosphate => 1D-myo-Inositol 1,3,4,5-tetrakisphosphate. ATP + 1D-myo-Inositol 1,3,4-trisphosphate <=> ADP + 1D-myo-Inositol 1,3,4,5-tetrakisphosphate (R03428, EC 2.7.1.159). Catalysed by inositol-1,3,4-trisphosphate 5/6-kinase / inositol-tetrakisphosphate 1-kinase: 110991381.
* 1D-myo-Inositol 3,4,5,6-tetrakisphosphate <=> 1D-myo-Inositol 1,3,4,5,6-pentakisphosphate. ATP + 1D-myo-Inositol 3,4,5,6-tetrakisphosphate <=> ADP + 1D-myo-Inositol 1,3,4,5,6-pentakisphosphate (R03479, EC 2.7.1.134). Catalysed by inositol-1,3,4-trisphosphate 5/6-kinase / inositol-tetrakisphosphate 1-kinase: 110991381.
* D-Glucose 6-phosphate <=> 1D-myo-Inositol 3-phosphate (R07324, EC 5.5.1.4). Catalysed by myo-inositol-1-phosphate synthase: Inos (110997718).
* 1D-chiro-Inositol <=> 1-Keto-D-chiro-inositol. 1D-chiro-Inositol + NAD+ <=> 1-Keto-D-chiro-inositol + NADH + H+ (R09951, EC 1.1.1.369). Catalysed by myo-inositol 2-dehydrogenase / D-chiro-inositol 1-dehydrogenase: 110992880.

The pathway described above: Inositol phosphate metabolism - Pieris rapae (cabbage white)
KEGG pathway prap00562
Class: Metabolism > Carbohydrate metabolism

[Modules complete in this genome]
* Inositol phosphate metabolism, PI=> PIP2 => Ins(1,4,5)P3 => Ins(1,3,4,5)P4 (M00130)
* Inositol phosphate metabolism, Ins(1,3,4)P3 => phytate (M00132)
